Organism: Oropetium thomaeum
Source: MapMan bin assignment (PLAZA 5.0)

Sulfhydryl oxidase (1):
Ot_Chr4_g00446

Carrier (2):
Ot_Chr1_g02852, Ot_Chr6_g12166

MapMan bin: Protein modification > cysteine disulfide formation > mitochondrion
Identifier: 18.12.3
Parent bin: Protein modification > cysteine disulfide formation
Child terms with annotated genes: Protein modification > cysteine disulfide formation > mitochondrion > sulfhydryl oxidase (ERV1) (1); Protein modification > cysteine disulfide formation > mitochondrion > disulfide carrier protein (MIA40) (2)
